PKMTs methylate histone lysines

Organism: Rattus norvegicus
Source: Reactome R-RNO-3214841

Inferred computationally, by protein orthology, from the curated human pathway; names of forms and residue numbers follow that pathway's proteins.

Part of: Chromatin modifying enzymes

Evidence (PubMed): 18391193, 18603028, 11893494, 16086857, 12097318, 19721445, 21847010, 16118227, 22099308, 19808676, 14536086, 12086673, 10949293, 24148750, 12123582, 12540855, 12130538

Steps, following the curated links (steps without a link are placed after those that make their inputs):

Step 1: EHMT1:EHMT2 methylates lysine-10 of histone H3
Inputs: Replicative histone H3 + SAM
Outputs: MeK10-replicative histone H3 + SAH
Takes place in: nucleoplasm
Catalysed by: EHMT1:EHMT2, histone H3 methyltransferase activity
Where:
  Replicative histone H3 = any of histone H3.1 (H3c10), HIST2H3A homologue D3ZJ08
  SAM = S-adenosyl-L-methionine zwitterion
  MeK10-replicative histone H3 = any of MeK10-HIST1H3A (H3c10), MeK-HIST2H3A homologue D3ZJ08
  MeK10-HIST1H3A (H3c10): with N6-methyl-L-lysine at 10
  MeK-HIST2H3A homologue D3ZJ08: with N6-methyl-L-lysine at 10
  SAH = S-adenosyl-L-homocysteine zwitterion
  EHMT1:EHMT2 = complex of A0A8J8XWH8, EHMT1
Evidence (PubMed): 14690610, 16702210, 15774718, 21498567, 12130538

Step 2: EHMT1:EHMT2 methylates MeK10-histone H3
Inputs: MeK10-replicative histone H3 + SAM
Outputs: SAH + Me2K10-histone H3
Takes place in: nucleoplasm
Catalysed by: EHMT1:EHMT2, histone H3 methyltransferase activity
Where:
  Me2K10-histone H3 = any of Me2K10-HIST1H3A (H3c10), Me2K10-HIST2H3A homologue D3ZJ08
  Me2K10-HIST1H3A (H3c10): with N6,N6-dimethyl-L-lysine at 10
  Me2K10-HIST2H3A homologue D3ZJ08: with N6,N6-dimethyl-L-lysine at 10
Evidence (PubMed): 14690610, 16702210, 15774718, 21498567, 12130538

Step 3: WHSC1, NSD1, SMYD2 methylate lysine-37 of histone H3
Inputs: Replicative histone H3 + SAM
Outputs: SAH + MeK37-histone H3
Takes place in: nucleoplasm
Catalysed by: WHSC1, NSD1, SMYD2, ASH1L, histone H3 methyltransferase activity
Where:
  MeK37-histone H3 = any of MeK37-HIST1H3A (H3c10), MeK37-HIST2H3A homologue D3ZJ08
  MeK37-HIST1H3A (H3c10): with N6-methyl-L-lysine at 37
  MeK37-HIST2H3A homologue D3ZJ08: with N6-methyl-L-lysine at 37
  WHSC1, NSD1, SMYD2, ASH1L = any of Nsd2, NSD1, SMYD2, ASH1L
Evidence (PubMed): 22266761, 16805913, 21196496, 22099308, 19808676

Step 4: WHSC1, NSD1, SMYD2, ASH1L methylate MeK37-histone H3
Inputs: SAM + MeK37-histone H3
Outputs: SAH + Me2K37-histone H3
Takes place in: nucleoplasm
Catalysed by: WHSC1, NSD1, SMYD2, ASH1L, histone H3 methyltransferase activity
Where:
  Me2K37-histone H3 = any of Me2K37-HIST1H3A (H3c10), Me2K37-HIST2H3A homologue D3ZJ08
  Me2K37-HIST1H3A (H3c10): with N6,N6-dimethyl-L-lysine at 37
  Me2K37-HIST2H3A homologue D3ZJ08: with N6,N6-dimethyl-L-lysine at 37
Evidence (PubMed): 17544230, 22266761, 21239497, 16805913, 21196496, 24244179, 22099308, 27229316, 19808676

Step 5: SETD2 methylates Me2K37-histone H3
Inputs: Me2K37-histone H3 + SAM
Outputs: SAH + Me3K37-histone H3
Takes place in: nucleoplasm
Catalysed by: SETD2, histone H3 methyltransferase activity
Where:
  Me3K37-histone H3 = any of Me3K37-HIST1H3A (H3c10), Me3K37-HIST2H3A homologue D3ZJ08
  Me3K37-HIST1H3A (H3c10): with N6,N6,N6-trimethyl-L-lysine at 37
  Me3K37-HIST2H3A homologue D3ZJ08: with N6,N6,N6-trimethyl-L-lysine at 37
Evidence (PubMed): 19332550, 16118227, 18157086

Step 6: SETD8 methylates lysine-21 of histone H4
Inputs: Hist1h4b (H4c2) + SAM
Outputs: H4c16 (H4c2) {N6-methyl-L-lysine at 21} + SAH
Takes place in: nucleoplasm
Catalysed by: Kmt5a, histone H4 methyltransferase activity
Evidence (PubMed): 15964846, 21779408, 15145825

Step 7: SUV420H1, SUV420H2, (SMYD3) methylate Me2K21-histone H4
Inputs: H4c16 (H4c2) {N6-methyl-L-lysine at 21} + SAM
Outputs: H4c16 (H4c2) {N6,N6-dimethyl-L-lysine at 21} + SAH
Takes place in: nucleoplasm
Catalysed by: SUV420H1,SUV420H2,(SMYD3), histone H4 methyltransferase activity
Where:
  SUV420H1,SUV420H2,(SMYD3) = any of SUV420H1 (Kmt5b), KMT5C, SMYD3
Evidence (PubMed): 15964846, 21779408, 15145825

Step 8: SUV420H1, SUV420H2, (SMYD3) methylate Me2K21-histone H4
Inputs: H4c16 (H4c2) {N6,N6-dimethyl-L-lysine at 21} + SAM
Outputs: H4c16 (H4c2) {N6,N6,N6-trimethyl-L-lysine at 21} + SAH
Takes place in: nucleoplasm
Catalysed by: SUV420H1,SUV420H2,(SMYD3), histone H4 methyltransferase activity
Evidence (PubMed): 15964846, 21779408, 15145825

Step 9: WHSC1 methylates lysine-28 of histone H3
Inputs: Replicative histone H3 + SAM
Outputs: MeK28-histone H3 + SAH
Takes place in: nucleoplasm
Catalysed by: WHSC1, WHSC1L1, histone H3 methyltransferase activity
Where:
  MeK28-histone H3 = any of MeK28-HIST1H3A (H3c10), MeK28-HIST2H3A homologue D3ZJ08
  MeK28-HIST1H3A (H3c10): with N6-methyl-L-lysine at 28
  MeK28-HIST2H3A homologue D3ZJ08: with N6-methyl-L-lysine at 28
  WHSC1, WHSC1L1 = any of Nsd2, Nsd3
Evidence (PubMed): 18172012

Step 10: PRC2 (EZH2) Core:AEBP2 methylates lysine-28 of histone H3
Inputs: Replicative histone H3 + SAM
Outputs: MeK28-histone H3 + SAH
Takes place in: nucleoplasm
Catalysed by: PRC2 (EZH2) Core:AEBP2, histone H3 methyltransferase activity (active unit: EZH2)
Where:
  PRC2 (EZH2) Core:AEBP2 = complex of PRC2 (EZH2) Core, AEBP2
  PRC2 (EZH2) Core = complex of EZH2, RBBP4,7, SUZ12, EED
  RBBP4,7 = any of B5DFB2, RBBP7
Evidence (PubMed): 12351676, 12408863, 12408864, 12435631, 15225548

Step 11: WHSC1L1 methylates MeK28-histone H3
Inputs: MeK28-histone H3 + SAM
Outputs: Me2K28-histone H3 + SAH
Takes place in: nucleoplasm
Catalysed by: WHSC1, WHSC1L1, histone H3 methyltransferase activity
Where:
  Me2K28-histone H3 = any of Me2K28-HIST1H3A (H3c10), Me2K28-HIST2H3A homologue D3ZJ08
  Me2K28-HIST1H3A (H3c10): with N6,N6-dimethyl-L-lysine at 28
  Me2K28-HIST2H3A homologue D3ZJ08: with N6,N6-dimethyl-L-lysine at 28
Evidence (PubMed): 16682010, 18172012

Step 12: WHSC1L1 methylates Me2K28-histone H3
Inputs: Me2K28-histone H3 + SAM
Outputs: SAH + Me3K28-histone H3
Takes place in: nucleoplasm
Catalysed by: WHSC1, WHSC1L1, histone H3 methyltransferase activity
Where:
  Me3K28-histone H3 = any of Me3K28-HIST1H3A (H3c10), Me3K28-HIST2H3A homologue D3ZJ08
  Me3K28-HIST1H3A (H3c10): with N6,N6,N6-trimethyl-L-lysine at 28
  Me3K28-HIST2H3A homologue D3ZJ08: with N6,N6,N6-trimethyl-L-lysine at 28
Evidence (PubMed): 16682010, 18172012

Step 13: DOT1L methylates lysine-80 of histone H3
Inputs: Replicative histone H3 + SAM
Outputs: MeK80-histone H3 + SAH
Takes place in: nucleoplasm
Catalysed by: DOT1L, histone H3 methyltransferase activity
Where:
  MeK80-histone H3 = any of MeK80-HIST1H3A (H3c10), MeK80-HIST2H3A homologue D3ZJ08
  MeK80-HIST1H3A (H3c10): with N6-methyl-L-lysine at 80
  MeK80-HIST2H3A homologue D3ZJ08: with N6-methyl-L-lysine at 80
Evidence (PubMed): 15371351, 12086673, 18511943, 12123582, 12628190, 18787701

Step 14: DOT1L methylates methyl-lysine-80 of histone H3
Inputs: MeK80-histone H3 + SAM
Outputs: SAH + Me2K80-histone H3
Takes place in: nucleoplasm
Catalysed by: DOT1L, histone H3 methyltransferase activity
Where:
  Me2K80-histone H3 = any of Me2K80-HIST1H3A (H3c10), Me2K80-HIST2H3A homologue D3ZJ08
  Me2K80-HIST1H3A (H3c10): with N6,N6-dimethyl-L-lysine at 80
  Me2K80-HIST2H3A homologue D3ZJ08: with N6,N6-dimethyl-L-lysine at 80
Evidence (PubMed): 15371351, 12086673, 18511943, 12123582, 12628190, 18787701

Step 15: DOT1L (KMT4) methylates Me2K80-histone H3 (H3K79)
Inputs: SAM + Me2K80-histone H3
Outputs: SAH + Me3K80-histone H3
Takes place in: nucleoplasm
Catalysed by: DOT1L, histone H3 methyltransferase activity
Where:
  Me3K80-histone H3 = any of Me3K80-HIST1H3A (H3c10), Me3K80-HIST2H3A homologue D3ZJ08
  Me3K80-HIST1H3A (H3c10): with N6,N6,N6-trimethyl-L-lysine at 80
  Me3K80-HIST2H3A homologue D3ZJ08: with N6,N6,N6-trimethyl-L-lysine at 80
Evidence (PubMed): 15371351, 12086673, 18511943, 12123582, 12628190, 18787701

Step 16: SETD3, SETD7, WHSC1L1, Core MLL complex methylate lysine-5 of histone H3
Inputs: Replicative histone H3 + SAM
Outputs: MeK5-histone H3 + SAH
Takes place in: nucleoplasm
Catalysed by: SETD3, SETD7, WHSC1L1, Core MLL complex, histone H3 methyltransferase activity
Where:
  MeK5-histone H3 = any of Me1K5-H3C1 (H3c10), Me1K5-HIST2H3A homologue D3ZJ08
  Me1K5-H3C1 (H3c10): with N6-methyl-L-lysine at 5
  Me1K5-HIST2H3A homologue D3ZJ08: with N6-methyl-L-lysine at 5
  SETD3, SETD7, WHSC1L1, Core MLL complex = any of SETD3, SETD7, Nsd3, Core MLL complex
  Core MLL complex = any of MLL1 complex, MLL2 complex, MLL3 complex, MLL4 complex, SET1A complex, SET1B complex
  MLL1 complex = complex of WRAD complex, KMT2A dimer
  WRAD complex = complex of Ghost homologue of DPY30, WDR5, RBBP5, ASH2L
  KMT2A dimer = complex of KMT2A(2719-3969) (Kmt2a), KMT2A(1-2718) (Kmt2a)
  MLL2 complex = complex of WRAD complex, KMT2B dimer
  KMT2B dimer = complex of KMT2B(2-2062) (Kmt2b), KMT2B(2063-2715) (Kmt2b)
  MLL3 complex = complex of WRAD complex, KMT2C
  MLL4 complex = complex of WRAD complex, KMT2D
  SET1A complex = complex of WRAD complex, SETD1A
  SET1B complex = complex of SETD1B, WRAD complex
Evidence (PubMed): 17500065, 12453418, 17707229, 25456412, 11779497, 16767079, 14992727, 12670868, 16433545, 21832073, 16682010, 16829960, 12540855, 17021013, 17218268, 12453419, 21276944, 16878130, 16829959
Follows, from another pathway: Formation of the MLL1 complex (in Formation of WDR5-containing histone-modifying complexes); Formation of the MLL2 complex (in Formation of WDR5-containing histone-modifying complexes); Formation of the MLL3 complex (in Formation of WDR5-containing histone-modifying complexes); Formation of the MLL4 complex (in Formation of WDR5-containing histone-modifying complexes); Formation of the SET1A complex (in Formation of WDR5-containing histone-modifying complexes); Formation of the SET1B complex (in Formation of WDR5-containing histone-modifying complexes)
Followed by: step 17

Step 17: WHSC1L1, Core MLL complex, SMYD3 methylate MeK5-histone H3
Inputs: MeK5-histone H3 + SAM
Outputs: Me2K5-histone H3 + SAH
Takes place in: nucleoplasm
Catalysed by: WHSC1L1, Core MLL complex, SMYD3, SETD3, histone H3 methyltransferase activity
Where:
  Me2K5-histone H3 = any of Me2K5-HIST1H3A (H3c10), Me2K5-HIST2H3A homologue D3ZJ08
  Me2K5-HIST1H3A (H3c10): with N6,N6-dimethyl-L-lysine at 5
  Me2K5-HIST2H3A homologue D3ZJ08: with N6,N6-dimethyl-L-lysine at 5
  WHSC1L1, Core MLL complex, SMYD3, SETD3 = any of Nsd3, Core MLL complex, SMYD3, SETD3
Evidence (PubMed): 16199523, 17500065, 15235609, 12453418, 17707229, 25456412, 16767079, 14992727, 12670868, 21832073, 16682010, 16829960, 17021013, 17218268, 12453419, 16878130, 16829959
Follows, from another pathway: Formation of the MLL1 complex (in Formation of WDR5-containing histone-modifying complexes); Formation of the MLL2 complex (in Formation of WDR5-containing histone-modifying complexes); Formation of the MLL3 complex (in Formation of WDR5-containing histone-modifying complexes); Formation of the MLL4 complex (in Formation of WDR5-containing histone-modifying complexes); Formation of the SET1A complex (in Formation of WDR5-containing histone-modifying complexes); Formation of the SET1B complex (in Formation of WDR5-containing histone-modifying complexes)
Followed by: step 18

Step 18: Core MLL complex, SMYD3, PRDM9 methylate Me2K5-histone H3
Inputs: Me2K5-histone H3 + SAM
Outputs: Me3K5-histone H3 + SAH
Takes place in: nucleoplasm
Catalysed by: Core MLL complex, SMYD3, PRDM9, histone H3 methyltransferase activity
Inhibited by: Me2aR3-histone H3, MeR3-histone H3
Where:
  Me3K5-histone H3 = any of Me3K5-HIST2H3A homologue D3ZJ08, Me3K5-HIST1H3A (H3c10)
  Me3K5-HIST2H3A homologue D3ZJ08: with N6,N6,N6-trimethyl-L-lysine at 5
  Me3K5-HIST1H3A (H3c10): with N6,N6,N6-trimethyl-L-lysine at 5
  Core MLL complex, SMYD3, PRDM9 = any of Core MLL complex, SMYD3, PRDM9
  Me2aR3-histone H3, MeR3-histone H3 = any of MeR3-histone H3, Me2aR3-histone H3
  MeR3-histone H3 = any of MeR3-HIST1H3A (H3c10), MeR3-HIST2H3A homologue D3ZJ08
  MeR3-HIST1H3A (H3c10): with omega-N-methyl-L-arginine at 3
  MeR3-HIST2H3A homologue D3ZJ08: with omega-N-methyl-L-arginine at 3
  Me2aR3-histone H3 = any of Me2aR3-HIST1H3A (H3c10), Me2aR3-HIST2H3A homologue D3ZJ08
  Me2aR3-HIST1H3A (H3c10): with asymmetric dimethyl-L-arginine at 3
  Me2aR3-HIST2H3A homologue D3ZJ08: with asymmetric dimethyl-L-arginine at 3
Evidence (PubMed): 16199523, 17500065, 15235609, 12453418, 17707229, 16292313, 24785241, 16767079, 14992727, 12670868, 16829960, 17021013, 17218268, 12453419, 16878130, 16829959
Follows, from another pathway: Formation of the MLL1 complex (in Formation of WDR5-containing histone-modifying complexes); Formation of the MLL2 complex (in Formation of WDR5-containing histone-modifying complexes); Formation of the MLL3 complex (in Formation of WDR5-containing histone-modifying complexes); Formation of the MLL4 complex (in Formation of WDR5-containing histone-modifying complexes); Formation of the SET1A complex (in Formation of WDR5-containing histone-modifying complexes); Formation of the SET1B complex (in Formation of WDR5-containing histone-modifying complexes)

Step 19: ATF7IP binds SETDB1
Inputs: SETDB1 + ATF7IP
Outputs: ATF7IP:SETDB1
Takes place in: nucleoplasm
Where:
  ATF7IP:SETDB1 = complex of SETDB1, ATF7IP
Evidence (PubMed): 14536086, 10949293

Step 20: SUV39H1, SUV39H2, SETDB1, SETDB2 methylate Me2K10-histone H3
Inputs: SAM + Me2K10-histone H3
Outputs: SAH + Me3K10-histone H3
Takes place in: nucleoplasm
Catalysed by: SUV39H1, SUV39H2, SETDB1, SETDB2, histone H3 methyltransferase activity
Activated by: ATF7IP:SETDB1
Where:
  Me3K10-histone H3 = any of Me3K10-HIST1H3A (H3c10), Me3K10-HIST2H3A homologue D3ZJ08
  Me3K10-HIST1H3A (H3c10): with N6,N6,N6-trimethyl-L-lysine at 10
  Me3K10-HIST2H3A homologue D3ZJ08: with N6,N6,N6-trimethyl-L-lysine at 10
  SUV39H1, SUV39H2, SETDB1, SETDB2 = any of SUV39H1, Suv39h2, SETD1B, SETDB2
Evidence (PubMed): 14536086, 14690610, 10949293, 14690609, 11959841, 20404330, 16519522

Step 21: SETD6 methylates RELA in the NFkB complex
Inputs: NFKB1(1-433), NFKB2(1-454):RELA + SAM
Outputs: NFkB Complex with MeK310-RELA + SAH
Takes place in: nucleoplasm
Catalysed by: SETD6, protein-lysine N-methyltransferase activity (EC 2.1.1)
Where:
  NFKB1(1-433), NFKB2(1-454):RELA = complex of RELA, NFKB1, NFKB2
  NFKB1, NFKB2 = any of NFKB1(1-433), NFKB2(1-454) homologue Q5U2Z4
  NFkB Complex with MeK310-RELA = complex of NFKB1, NFKB2, MeK310-RELA
  MeK310-RELA: with N6-methyl-L-lysine at 310
Evidence (PubMed): 21515635, 21131967

Step 22: MECOM, PRDM16 methylate lysine-10 of replicative histone H3
Inputs: Histone H3 + SAM
Outputs: MeK10-histone H3 + SAH
Takes place in: cytosol
Catalysed by: PRDM16, MECOM, histone H3 methyltransferase activity
Where:
  Histone H3 = any of HIST2H3A homologue D3ZJ08, HIST1H3A (H3c10)
  MeK10-histone H3 = any of MeK-10-HIST1H3A (H3c10), MeK10-HIST2H3A homologue D3ZJ08
  MeK-10-HIST1H3A (H3c10): with N6-methyl-L-lysine at 10
  MeK10-HIST2H3A homologue D3ZJ08: with N6-methyl-L-lysine at 10
  PRDM16, MECOM = any of PRDM16, MECOM
Evidence (PubMed): 22939622

Genes (45): A0A8J8XWH8, Aebp2, Ash1l, Ash2l, Atf7ip, B5DFB2, D3ZJ08, Dot1l, Eed, Ehmt1, Ezh2, H3c10, H4c2, Kmt2a, Kmt2b, Kmt2c, Kmt2d, Kmt5a, Kmt5b, Kmt5c, Mecom, Nfkb1, Nsd1, Nsd2, Nsd3, Prdm16, Prdm9, Q5U2Z4, Rbbp5, Rbbp7, Rela, Setd1a, Setd1b, Setd2, Setd3, Setd6, Setd7, Setdb1, Setdb2, Smyd2, Smyd3, Suv39h1, Suv39h2, Suz12, Wdr5